Organism: Cylindrospermopsis curvispora GIHE-G1. Proteins placed by automatic annotation (unreviewed entries).

Sub-pathway: D-glyceraldehyde 3-phosphate and acetaldehyde from 2-deoxy-alpha-D-ribose 1-phosphate
Step 2 of 2: deoxyribose-phosphate aldolase (EC 4.1.2.4). Genes: deoC (IAR63_00730, A0A7H0F0Y7)
  2-deoxy-D-ribose 5-phosphate = D-glyceraldehyde 3-phosphate + acetaldehyde [RHEA:12821]

Pathway: 2-deoxy-D-ribose 1-phosphate degradation (carbohydrate degradation) in Cylindrospermopsis curvispora GIHE-G1.
